A KEGG organism pathway
Organism: Ralstonia pseudosolanacearum GMI1000 (Prokaryotes > Bacteria > Betaproteobacteria > Ralstonia)
The steps and any description are KEGG's general ones. This genome's genes are matched to them by orthology.

## Reactions
* (3S,6R)-6-Isopropenyl-3-methyl-2-oxo-oxepanone => (5R)-6-Hydroxy-5-isopropenyl-2-methylhexanoate. (3S,6R)-6-Isopropenyl-3-methyl-2-oxo-oxepanone + H2O <=> (5R)-6-Hydroxy-5-isopropenyl-2-methylhexanoate (R06391, EC 3.1.1.83). Catalysed by epsilon-lactone hydrolase: RSc0439.
* (4R,7R)-4-Isopropenyl-7-methyl-2-oxo-oxepanone => (3R)-6-Hydroxy-3-isopropenyl-heptanoate. (4R,7R)-4-Isopropenyl-7-methyl-2-oxo-oxepanone + H2O <=> (3R)-6-Hydroxy-3-isopropenyl-heptanoate (R06390, EC 3.1.1.83). Catalysed by epsilon-lactone hydrolase: RSc0439.
* Perillyl aldehyde => Perillic acid. Perillyl aldehyde + H2O + NAD+ <=> Perillic acid + NADH + H+ (R06366, EC 1.2.1.3). Catalysed by aldehyde dehydrogenase (NAD+): RSc2350.
* (3S,6S)-6-Isopropenyl-3-methyl-2-oxo-oxepanone => (5S)-6-Hydroxy-5-isopropenyl-2-methylhexanoate. (3S,6S)-6-Isopropenyl-3-methyl-2-oxo-oxepanone + H2O <=> (5S)-6-Hydroxy-5-isopropenyl-2-methylhexanoate (R06393, EC 3.1.1.83). Catalysed by epsilon-lactone hydrolase: RSc0439.
* (4S,7R)-4-Isopropenyl-7-methyl-2-oxo-oxepanone => (3S)-6-Hydroxy-3-isopropenyl-heptanoate. (4S,7R)-4-Isopropenyl-7-methyl-2-oxo-oxepanone + H2O <=> (3S)-6-Hydroxy-3-isopropenyl-heptanoate (R06392, EC 3.1.1.83). Catalysed by epsilon-lactone hydrolase: RSc0439.
* Limonene-1,2-epoxide => Limonene-1,2-diol. Limonene-1,2-epoxide + H2O <=> Limonene-1,2-diol (R05784, EC 3.3.2.8). Catalysed by limonene-1,2-epoxide hydrolase: limA2 (RSc2590), limA (RSc2589).
* (4S)-Limonene-1,2-epoxide => (1R,2R,4S)-Limonene-1,2-diol. (4S)-Limonene-1,2-epoxide + H2O <=> (1R,2R,4S)-Limonene-1,2-diol (R09387, EC 3.3.2.8). Catalysed by limonene-1,2-epoxide hydrolase: limA2, limA.

Name of this pathway: Limonene and pinene degradation - Ralstonia pseudosolanacearum GMI1000
KEGG pathway rso00903
Class: Metabolism > Metabolism of terpenoids and polyketides
